A KEGG organism pathway
Organism: Cryptococcus deuterogattii (Eukaryotes > Fungi > Basidiomycetes > Tremellomycetes)
The steps and any description are KEGG's general ones. This genome's genes are matched to them by orthology.

[Interactions and regulation (reference wiring, genes placed by orthology)]
- CNBG_1594 [CDC42]/CNBG_2496 [CDC42] activates CNBG_0151 [WASL]/CNBG_5181 [WASL]/CNBG_5613 [WASL].
- CNBG_0151 [WASL]/CNBG_5181 [WASL]/CNBG_5613 [WASL] activates CNBG_2848 [ACTR2] group (CNBG_2848 [ACTR2], CNBG_5965 [ACTR3], CNBG_0253 [ARPC5], CNBG_0715 [ARPC4], CNBG_5606 [ARPC3], CNBG_1668 [ARPC1A_B], CNBG_5243 [ARPC2]).

[Genes]
- CNBG_1594: cell division control protein 42 [K04393]
- CNBG_2496: cell division control protein 42 [K04393]
- CNBG_3532: rho family protein [K04392]
- CNBG_4740: rho family protein [K04392]
- CNBG_0151: uncharacterized protein [K23612]
- CNBG_5181: wiskott-Aldrich syndrome protein [K23612]
- CNBG_5613: uncharacterized protein [K23612]
- CNBG_2848: actin binding protein [K17260]
- CNBG_5965: actin binding protein [K18584]
- CNBG_1668: uncharacterized protein [K05757]
- CNBG_5243: arp2/3 complex 34 kDa subunit [K05758]
- CNBG_5606: arp2/3 complex 21 kDa subunit [K05756]
- CNBG_0715: ARP2/3 complex 20 kDa subunit [K05755]
- CNBG_0253: arp2/3 complex 16 kDa subunit [K05754]
- CNBG_0933: septin ring protein [K16938]
- CNBG_9632: clathrin heavy chain [K04646]
- CNBG_4369: LIM domain-containing protein [K05760]
- CNBG_5084: mitotic spindle assembly checkpoint protein MAD2B [K13728]
- CNBG_1620: uncharacterized protein [K12366]
- CNBG_2285: GTP-binding protein rhoA [K04513]

The pathway described above: Bacterial invasion of epithelial cells - Cryptococcus deuterogattii
KEGG pathway cdeu05100
Class: Human Diseases > Infectious disease: bacterial
